Methionine biosynthesis in Domibacillus DTU 2020 1001157 1 SI ALB TIR 016

Genome GCF_032341995.1 (Bacilli); 7 of 10 orthologous groups present.

- ThrA, Homoserine dehydrogenase (COG0460; EC 1.1.1.3): RRU94_RS16355 (WP_315695805.1, 432 aa)
- MetA, Homoserine O-succinyltransferase (COG1897; EC 2.3.1.46): RRU94_RS22515 (WP_315693085.1, 302 aa)
- MetC, Cystathionine gamma-synthase (COG0626; EC 2.5.1.48): RRU94_RS11080 (WP_315694330.1, 376 aa), RRU94_RS20525 (WP_315692727.1, 381 aa), RRU94_RS20530 (WP_315692729.1, 366 aa)
- MetE, Methionine synthase II (cobalamin-independent) (COG0620; EC 2.1.1.14): RRU94_RS03295 (WP_315691801.1, 375 aa), RRU94_RS04870 (WP_315690716.1, 367 aa)
- MetH1, Methionine synthase I (cobalamin-dependent), methyltransferase domain (COG0646; EC 2.1.1.13): RRU94_RS22105 (WP_315693005.1, 619 aa), RRU94_RS22110 (WP_315693006.1, 1147 aa)
- MetH2, Methionine synthase I, cobalamin-binding domain (COG1410; EC 2.1.1.13): RRU94_RS22110 (WP_315693006.1, 1147 aa)
- MetK, S-adenosylmethionine synthetase (COG0192; EC 2.5.1.6): RRU94_RS13005 (WP_251269708.1, 398 aa)
Not found in this genome: MET2 (COG2021), MET17 (COG2873), MetK2 (COG1812)
